# Tekt1
Organism: Rattus norvegicus (translated from human by orthology)
Evidence: text mining, prediction, high-throughput screens or automatic expansion of pathway diagrams; not curated as such by hand
Identifier: Q99JD2
Protein name: Tektin-1

Text-mined or predicted regulation:
Transcription factors without a cited paper, each regulates transcription of Tekt1: A0A8I5ZMQ8, Egr1, Esr1, Foxa1, Gata3, Hnf4a, Prdm14 [PAZAR, DoRothEA confidence D]; Foxj2 [ReMap, DoRothEA confidence D]